Lipid metabolism > fatty acid biosynthesis > acetyl-CoA carboxylation
Triticum dicoccoides, MapMan bin assignment (PLAZA 5.0)

Identifier: 5.1.3
Parent bin: Lipid metabolism > fatty acid biosynthesis
Child terms with annotated genes: Lipid metabolism > fatty acid biosynthesis > acetyl-CoA carboxylation > monomeric acetyl-CoA carboxylase (5)

Lipid metabolism > fatty acid biosynthesis > acetyl-CoA carboxylation > monomeric acetyl-CoA carboxylase (5):
LOC119362110, LOC119312653, TRIDC1BG068360, LOC119278582, LOC119287585
